One subsystem of AGORA2 Thermus scotoductus SA 01, a genome-scale metabolic model of Thermus scotoductus SA 01, version 2.01: 13 reactions and 8 genes.

1. adenosylcobinamide-phosphate synthase, EC 6.3.1.10
   adenosyl-cobyric acid + 1-Aminopropan-2-ol + ATP => Adenosyl cobinamide + ADP + proton + hydrogenphosphate  (cytosol)
   Genes: TSC_RS05725

2. Adenosyl cobinamide kinase, EC 2.7.1.156
   Adenosyl cobinamide + ATP => Adenosyl cobinamide phosphate + ADP + proton  (cytosol)
   Genes: TSC_RS05200

3. Adenosyl cobinamide phosphate guanyltransferase, EC 2.7.1.156
   Adenosyl cobinamide phosphate + GTP + proton => Adenosine-GDP-cobinamide + Diphosphate  (cytosol)
   Genes: TSC_RS05200

4. Adenosylcobalamin 5-phosphate synthase, EC 3.1.3.73
   Adenosine-GDP-cobinamide + N1-(alpha-D-ribosyl)-5,6-dimethylbenzimidazole => Adenosylcobalamin + GMP + proton  (cytosol)
   Genes: TSC_RS05755

5. Adenosyl cobinamide kinase (GTP), EC 2.7.1.156
   Adenosyl cobinamide + GTP => Adenosyl cobinamide phosphate + GDP + proton  (cytosol)
   Genes: TSC_RS05200

6. Cobinamide adenyltransferase, EC 2.5.1.17
   ATP + Cobinamide + proton <=> Adenosyl cobinamide + triphosphate(5-)  (cytosol)
   Genes: TSC_RS05760

7. Oxygen Independent coproporphyrinogen-III oxidase, EC 1.3.99.22
   2 S-Adenosyl-L-methionine + Coproporphyrinogen III => 2 Carbon dioxide + 2 5-Deoxyadenosine + 2 L-methionine + Protoporphyrinogen IX  (cytosol)
   Genes: TSC_RS02630

8. cob(I)yrinic acid a,c-diamide adenosyltransferase, EC 2.5.1.17
   ATP + Cob(I)yrinate a,c diamide + proton => Adenosyl cobyrinate diamide + triphosphate(5-)  (cytosol)
   Genes: TSC_RS05760

9. alpha-ribazole 5-phosphate phosphatase, EC 3.1.3.-
   N1-(5-Phospho-alpha-D-ribosyl)-5,6-dimethylbenzimidazole + Water => hydrogenphosphate + N1-(alpha-D-ribosyl)-5,6-dimethylbenzimidazole  (cytosol)
   Genes: TSC_RS05745

10. threonine-phosphate decarboxylase, EC 4.1.1.81
   proton + L-Threonine O-3-phosphate => D-1-Aminopropan-2-ol O-phosphate + Carbon dioxide  (cytosol)
   Genes: TSC_RS05205

11. adenosylcobinamide-phosphate synthase, EC 6.3.1.10
   adenosyl-cobyric acid + D-1-Aminopropan-2-ol O-phosphate + ATP => Adenosyl cobinamide phosphate + ADP + proton + hydrogenphosphate  (cytosol)
   Genes: TSC_RS05725

12. S adenosyl L methionine uroporphyrinogen III C methyltransferase
   S-Adenosyl-L-methionine + Uroporphyrinogen III <=> S-Adenosyl-L-homocysteine + proton + Precorrin 1  (cytosol)
   Genes: TSC_RS05780

13. S adenosyl L methionine precorrin 1 C methyltransferase
   S-Adenosyl-L-methionine + Precorrin 1 <=> S-Adenosyl-L-homocysteine + dihydrosirohydrochlorin  (cytosol)
   Genes: TSC_RS05780

Genes: TSC_RS05200, TSC_RS05725, TSC_RS05755, TSC_RS05760, TSC_RS02630, TSC_RS05780, TSC_RS05745, TSC_RS05205

Subsystem: Vitamin B12 metabolism